Pectin degradation in Hymenobacter wooponensis

Class: Glycan metabolism. Proteins placed by automatic annotation (unreviewed entries).

Sub-pathway: 2-dehydro-3-deoxy-D-gluconate from pectin
Step 1 of 5: pectinesterase (EC 3.1.1.11). Genes: EU557_01755 (A0A4Z0MTG3), EU557_03885 (A0A4Z0MTX9)
  [(1->4)-alpha-D-galacturonosyl methyl ester](n) + n H2O = [(1->4)-alpha-D-galacturonosyl](n) + n methanol + n H(+) [RHEA:22380]
Step 4 of 5: 5-dehydro-4-deoxy-D-glucuronate isomerase (EC 5.3.1.17). Genes: kduI (EU557_01765, A0A4Z0MSW9)
  5-dehydro-4-deoxy-D-glucuronate = 3-deoxy-D-glycero-2,5-hexodiulosonate [RHEA:23896]
